UDP-N-acetyl-alpha-D-glucosamine biosynthesis in Bradyrhizobium huanghuaihaiense

Class: Nucleotide-sugar biosynthesis. Proteins placed by automatic annotation (unreviewed entries).

Sub-pathway: UDP-N-acetyl-alpha-D-glucosamine from N-acetyl-alpha-D-glucosamine 1-phosphate
Step 1 of 1: UDP-N-acetylglucosamine diphosphorylase (EC 2.7.7.23); glucosamine-1-phosphate N-acetyltransferase (EC 2.3.1.157). Genes: glmU (IQ16_03879, A0A562RHV0)
  N-acetyl-alpha-D-glucosamine 1-phosphate + UTP + H(+) = UDP-N-acetyl-alpha-D-glucosamine + diphosphate [RHEA:13509]
  alpha-D-glucosamine 1-phosphate + acetyl-CoA = N-acetyl-alpha-D-glucosamine 1-phosphate + CoA + H(+) [RHEA:13725]
